Fatty acid biosynthesis - Photobacterium profundum
KEGG pathway ppr00061
Organism: Photobacterium profundum (Prokaryotes > Bacteria > other Gammaproteobacteria > Photobacterium)
The steps and any description are KEGG's general ones. This genome's genes are matched to them by orthology.
Class: Metabolism > Lipid metabolism

## Fatty acid biosynthesis, elongation (module M00083, complete in this genome)
Step 1: Acetyl-[acyl-carrier protein] + Malonyl-[acyl-carrier protein] => Acetoacetyl-[acp]. Acetyl-[acyl-carrier protein] + Malonyl-[acyl-carrier protein] <=> Acetoacetyl-[acp] + CO2 + Acyl-carrier protein (R04355, EC 2.3.1.179, 2.3.1.41). Catalysed by 3-oxoacyl-[acyl-carrier-protein] synthase I: FABB (PBPRA2658), FABF (PBPRB0107); 3-oxoacyl-[acyl-carrier-protein] synthase II: FABF-1 (PBPRA1197), RS00767 (PBPRB0104).
Step 2: Acetoacetyl-[acp] <=> (3R)-3-Hydroxybutanoyl-[acyl-carrier protein]. (3R)-3-Hydroxybutanoyl-[acyl-carrier protein] + NADP+ <=> Acetoacetyl-[acp] + NADPH + H+ (R04533, EC 1.1.1.100). Catalysed by 3-oxoacyl-[acyl-carrier protein] reductase: FABG (PBPRA1195), FABG-2 (PBPRB0105), FABG2 (PBPRB1106), FABG (PBPRB1562).
Step 3: (3R)-3-Hydroxybutanoyl-[acyl-carrier protein] <=> But-2-enoyl-[acyl-carrier protein]. (3R)-3-Hydroxybutanoyl-[acyl-carrier protein] <=> But-2-enoyl-[acyl-carrier protein] + H2O (R04428, EC 4.2.1.59). Catalysed by 3-hydroxyacyl-[acyl-carrier protein] dehydratase / trans-2-decenoyl-[acyl-carrier protein] isomerase: SO1856 (PBPRA1773); 3-hydroxyacyl-[acyl-carrier-protein] dehydratase: HD1188 (PBPRA2957).
Step 4: But-2-enoyl-[acyl-carrier protein] <=> Butyryl-[acp]. Butyryl-[acp] + NAD+ <=> But-2-enoyl-[acyl-carrier protein] + NADH + H+ (R04429, EC 1.3.1.9). Catalysed by enoyl-[acyl-carrier protein] reductase / trans-2-enoyl-CoA reductase (NAD+): PD1032 (PBPRA2423), XCC0115 (PBPRA2527).
Step 5: Butyryl-[acp] + Malonyl-[acyl-carrier protein] => 3-Oxohexanoyl-[acp]. Butyryl-[acp] + Malonyl-[acyl-carrier protein] <=> 3-Oxohexanoyl-[acp] + CO2 + Acyl-carrier protein (R04952, EC 2.3.1.179, 2.3.1.41). Catalysed by 3-oxoacyl-[acyl-carrier-protein] synthase I: FABB, FABF; 3-oxoacyl-[acyl-carrier-protein] synthase II: FABF-1, RS00767.
Step 6: 3-Oxohexanoyl-[acp] <=> (3R)-3-Hydroxyhexanoyl-[acyl-carrier protein]. (3R)-3-Hydroxyhexanoyl-[acyl-carrier protein] + NADP+ <=> 3-Oxohexanoyl-[acp] + NADPH + H+ (R04953, EC 1.1.1.100). Catalysed by 3-oxoacyl-[acyl-carrier protein] reductase: FABG, FABG-2, FABG2.
Step 7: (3R)-3-Hydroxyhexanoyl-[acyl-carrier protein] <=> trans-Hex-2-enoyl-[acp]. (3R)-3-Hydroxyhexanoyl-[acyl-carrier protein] <=> trans-Hex-2-enoyl-[acp] + H2O (R04954, EC 4.2.1.59). Catalysed by 3-hydroxyacyl-[acyl-carrier protein] dehydratase / trans-2-decenoyl-[acyl-carrier protein] isomerase: SO1856; 3-hydroxyacyl-[acyl-carrier-protein] dehydratase: HD1188.
Step 8: trans-Hex-2-enoyl-[acp] <=> Hexanoyl-[acp]. Hexanoyl-[acp] + NAD+ <=> trans-Hex-2-enoyl-[acp] + NADH + H+ (R04955, EC 1.3.1.9). Catalysed by enoyl-[acyl-carrier protein] reductase / trans-2-enoyl-CoA reductase (NAD+): PD1032, XCC0115.
Step 9: Hexanoyl-[acp] + Malonyl-[acyl-carrier protein] => 3-Oxooctanoyl-[acp]. Hexanoyl-[acp] + Malonyl-[acyl-carrier protein] <=> 3-Oxooctanoyl-[acp] + CO2 + Acyl-carrier protein (R04957, EC 2.3.1.179, 2.3.1.41). Catalysed by 3-oxoacyl-[acyl-carrier-protein] synthase I: FABB, FABF; 3-oxoacyl-[acyl-carrier-protein] synthase II: FABF-1, RS00767.
Step 10: 3-Oxooctanoyl-[acp] <=> (3R)-3-Hydroxyoctanoyl-[acyl-carrier protein]. (3R)-3-Hydroxyoctanoyl-[acyl-carrier protein] + NADP+ <=> 3-Oxooctanoyl-[acp] + NADPH + H+ (R04536, EC 1.1.1.100). Catalysed by 3-oxoacyl-[acyl-carrier protein] reductase: FABG, FABG-2, FABG2.
Step 11: (3R)-3-Hydroxyoctanoyl-[acyl-carrier protein] <=> trans-Oct-2-enoyl-[acp]. (3R)-3-Hydroxyoctanoyl-[acyl-carrier protein] <=> trans-Oct-2-enoyl-[acp] + H2O (R04537, EC 4.2.1.59). Catalysed by 3-hydroxyacyl-[acyl-carrier protein] dehydratase / trans-2-decenoyl-[acyl-carrier protein] isomerase: SO1856; 3-hydroxyacyl-[acyl-carrier-protein] dehydratase: HD1188.
Step 12: trans-Oct-2-enoyl-[acp] <=> Octanoyl-[acp]. Octanoyl-[acp] + NAD+ <=> trans-Oct-2-enoyl-[acp] + NADH + H+ (R04958, EC 1.3.1.9). Catalysed by enoyl-[acyl-carrier protein] reductase / trans-2-enoyl-CoA reductase (NAD+): PD1032, XCC0115.
Step 13: Octanoyl-[acp] + Malonyl-[acyl-carrier protein] => 3-Oxodecanoyl-[acp]. Octanoyl-[acp] + Malonyl-[acyl-carrier protein] <=> 3-Oxodecanoyl-[acp] + CO2 + Acyl-carrier protein (R04960, EC 2.3.1.179, 2.3.1.41). Catalysed by 3-oxoacyl-[acyl-carrier-protein] synthase I: FABB, FABF; 3-oxoacyl-[acyl-carrier-protein] synthase II: FABF-1, RS00767.
Step 14: 3-Oxodecanoyl-[acp] <=> (3R)-3-Hydroxydecanoyl-[acyl-carrier protein]. (3R)-3-Hydroxydecanoyl-[acyl-carrier protein] + NADP+ <=> 3-Oxodecanoyl-[acp] + NADPH (R04534, EC 1.1.1.100). Catalysed by 3-oxoacyl-[acyl-carrier protein] reductase: FABG, FABG-2, FABG2.
Step 15: (3R)-3-Hydroxydecanoyl-[acyl-carrier protein] <=> trans-Dec-2-enoyl-[acp]. (3R)-3-Hydroxydecanoyl-[acyl-carrier protein] <=> trans-Dec-2-enoyl-[acp] + H2O (R04535, EC 4.2.1.59). Catalysed by 3-hydroxyacyl-[acyl-carrier protein] dehydratase / trans-2-decenoyl-[acyl-carrier protein] isomerase: SO1856; 3-hydroxyacyl-[acyl-carrier-protein] dehydratase: HD1188.
Step 16: trans-Dec-2-enoyl-[acp] <=> Decanoyl-[acp]. Decanoyl-[acp] + NAD+ <=> trans-Dec-2-enoyl-[acp] + NADH + H+ (R04961, EC 1.3.1.9). Catalysed by enoyl-[acyl-carrier protein] reductase / trans-2-enoyl-CoA reductase (NAD+): PD1032, XCC0115.
Step 17: Decanoyl-[acp] + Malonyl-[acyl-carrier protein] => 3-Oxododecanoyl-[acp]. Decanoyl-[acp] + Malonyl-[acyl-carrier protein] <=> 3-Oxododecanoyl-[acp] + CO2 + Acyl-carrier protein (R04963, EC 2.3.1.179, 2.3.1.41). Catalysed by 3-oxoacyl-[acyl-carrier-protein] synthase I: FABB, FABF; 3-oxoacyl-[acyl-carrier-protein] synthase II: FABF-1, RS00767.
Step 18: 3-Oxododecanoyl-[acp] <=> (3R)-3-Hydroxydodecanoyl-[acyl-carrier protein]. (3R)-3-Hydroxydodecanoyl-[acyl-carrier protein] + NADP+ <=> 3-Oxododecanoyl-[acp] + NADPH + H+ (R04964, EC 1.1.1.100). Catalysed by 3-oxoacyl-[acyl-carrier protein] reductase: FABG, FABG-2, FABG2.
Step 19: (3R)-3-Hydroxydodecanoyl-[acyl-carrier protein] <=> trans-Dodec-2-enoyl-[acp]. (3R)-3-Hydroxydodecanoyl-[acyl-carrier protein] <=> trans-Dodec-2-enoyl-[acp] + H2O (R04965, EC 4.2.1.59). Catalysed by 3-hydroxyacyl-[acyl-carrier protein] dehydratase / trans-2-decenoyl-[acyl-carrier protein] isomerase: SO1856; 3-hydroxyacyl-[acyl-carrier-protein] dehydratase: HD1188.
Step 20: trans-Dodec-2-enoyl-[acp] <=> Dodecanoyl-[acyl-carrier protein]. Dodecanoyl-[acyl-carrier protein] + NAD+ <=> trans-Dodec-2-enoyl-[acp] + NADH + H+ (R04724, EC 1.3.1.9). Catalysed by enoyl-[acyl-carrier protein] reductase / trans-2-enoyl-CoA reductase (NAD+): PD1032, XCC0115.
Step 21: Dodecanoyl-[acyl-carrier protein] + Malonyl-[acyl-carrier protein] => 3-Oxotetradecanoyl-[acp]. Dodecanoyl-[acyl-carrier protein] + Malonyl-[acyl-carrier protein] <=> 3-Oxotetradecanoyl-[acp] + CO2 + Acyl-carrier protein (R04726, EC 2.3.1.179, 2.3.1.41). Catalysed by 3-oxoacyl-[acyl-carrier-protein] synthase I: FABB, FABF; 3-oxoacyl-[acyl-carrier-protein] synthase II: FABF-1, RS00767.
Step 22: 3-Oxotetradecanoyl-[acp] <=> (3R)-3-Hydroxytetradecanoyl-[acyl-carrier protein]. (3R)-3-Hydroxytetradecanoyl-[acyl-carrier protein] + NADP+ <=> 3-Oxotetradecanoyl-[acp] + NADPH + H+ (R04566, EC 1.1.1.100). Catalysed by 3-oxoacyl-[acyl-carrier protein] reductase: FABG, FABG-2, FABG2.
Step 23: (3R)-3-Hydroxytetradecanoyl-[acyl-carrier protein] <=> trans-Tetradec-2-enoyl-[acp]. (3R)-3-Hydroxytetradecanoyl-[acyl-carrier protein] <=> trans-Tetradec-2-enoyl-[acp] + H2O (R04568, EC 4.2.1.59). Catalysed by 3-hydroxyacyl-[acyl-carrier protein] dehydratase / trans-2-decenoyl-[acyl-carrier protein] isomerase: SO1856; 3-hydroxyacyl-[acyl-carrier-protein] dehydratase: HD1188.
Step 24: trans-Tetradec-2-enoyl-[acp] <=> Tetradecanoyl-[acp]. Tetradecanoyl-[acp] + NAD+ <=> trans-Tetradec-2-enoyl-[acp] + NADH + H+ (R04966, EC 1.3.1.9). Catalysed by enoyl-[acyl-carrier protein] reductase / trans-2-enoyl-CoA reductase (NAD+): PD1032, XCC0115.
Step 25: Tetradecanoyl-[acp] + Malonyl-[acyl-carrier protein] => 3-Oxohexadecanoyl-[acp]. Tetradecanoyl-[acp] + Malonyl-[acyl-carrier protein] <=> 3-Oxohexadecanoyl-[acp] + CO2 + Acyl-carrier protein (R04968, EC 2.3.1.179, 2.3.1.41). Catalysed by 3-oxoacyl-[acyl-carrier-protein] synthase I: FABB, FABF; 3-oxoacyl-[acyl-carrier-protein] synthase II: FABF-1, RS00767.
Step 26: 3-Oxohexadecanoyl-[acp] <=> (3R)-3-Hydroxypalmitoyl-[acyl-carrier protein]. (3R)-3-Hydroxypalmitoyl-[acyl-carrier protein] + NADP+ <=> 3-Oxohexadecanoyl-[acp] + NADPH + H+ (R04543, EC 1.1.1.100). Catalysed by 3-oxoacyl-[acyl-carrier protein] reductase: FABG, FABG-2, FABG2.
Step 27: (3R)-3-Hydroxypalmitoyl-[acyl-carrier protein] <=> trans-Hexadec-2-enoyl-[acp]. (3R)-3-Hydroxypalmitoyl-[acyl-carrier protein] <=> trans-Hexadec-2-enoyl-[acp] + H2O (R04544, EC 4.2.1.59). Catalysed by 3-hydroxyacyl-[acyl-carrier protein] dehydratase / trans-2-decenoyl-[acyl-carrier protein] isomerase: SO1856; 3-hydroxyacyl-[acyl-carrier-protein] dehydratase: HD1188.
Step 28: trans-Hexadec-2-enoyl-[acp] <=> Hexadecanoyl-[acp]. Hexadecanoyl-[acp] + NAD+ <=> trans-Hexadec-2-enoyl-[acp] + NADH + H+ (R04969, EC 1.3.1.9). Catalysed by enoyl-[acyl-carrier protein] reductase / trans-2-enoyl-CoA reductase (NAD+): PD1032, XCC0115.

## Fatty acid biosynthesis, initiation (module M00082, complete in this genome)
Step 1: Acetyl-CoA <=> Malonyl-CoA. ATP + Acetyl-CoA + HCO3- <=> ADP + Orthophosphate + Malonyl-CoA (R00742, EC 6.4.1.2). Catalysed by acetyl-CoA carboxylase, biotin carboxylase subunit: S3511 (PBPRA3406); acetyl-CoA carboxylase carboxyl transferase subunit alpha: C0223 (PBPRA2952); acetyl-CoA carboxylase carboxyl transferase subunit beta: C2861 (PBPRA2652); acetyl-CoA carboxylase biotin carboxyl carrier protein: HD0634 (PBPRA3405).
Step 2: Malonyl-CoA => Malonyl-[acyl-carrier protein]. Malonyl-CoA + Acyl-carrier protein <=> CoA + Malonyl-[acyl-carrier protein] (R01626, EC 2.3.1.39). Catalysed by [acyl-carrier-protein] S-malonyltransferase: SO2777 (PBPRA1194).
Step 3: From the substrate of step 1: Acetyl-CoA => Acetyl-[acyl-carrier protein]. Reaction R01624. No gene is listed for this step.
Step 4: Acetyl-[acyl-carrier protein] + Malonyl-[acyl-carrier protein] => Acetoacetyl-[acp]. Reaction R04355 (FABB, FABF, FABF-1, RS00767), as in step 1 of module M00083.
* Alternative to steps 3-4: Acetyl-CoA + Malonyl-[acyl-carrier protein] => Acetoacetyl-[acp]. Acetyl-CoA + Malonyl-[acyl-carrier protein] <=> Acetoacetyl-[acp] + CoA + CO2 (R10707, EC 2.3.1.180). Catalysed by 3-oxoacyl-[acyl-carrier-protein] synthase III: FABH (PBPRA1193), VVA0906 (PBPRA2001); acetoacetyl-[acyl-carrier protein] synthase: PA5174 (PBPRB1012).

## Further reactions
* Hexadecanoic acid => Palmitoyl-CoA. ATP + Hexadecanoic acid + CoA <=> AMP + Palmitoyl-CoA + Diphosphate (R01280, EC 6.2.1.3). Catalysed by long-chain-fatty-acid---CoA ligase: Y3641 (PBPRA0424), FADD (PBPRA1075), OB0669 (PBPRA1287).
* Acyl-[acyl-carrier protein] + Malonyl-[acyl-carrier protein] => 3-Oxoacyl-[acyl-carrier protein]. Acyl-[acyl-carrier protein] + Malonyl-[acyl-carrier protein] <=> 3-Oxoacyl-[acyl-carrier protein] + CO2 + Acyl-carrier protein (R02768, EC 2.3.1.179, 2.3.1.41). Catalysed by 3-oxoacyl-[acyl-carrier-protein] synthase I: FABB, FABF; 3-oxoacyl-[acyl-carrier-protein] synthase II: FABF-1, RS00767.
* 3-Oxoacyl-[acyl-carrier protein] <=> (3R)-3-Hydroxyacyl-[acyl-carrier protein]. (3R)-3-Hydroxyacyl-[acyl-carrier protein] + NADP+ <=> 3-Oxoacyl-[acyl-carrier protein] + NADPH + H+ (R02767, EC 1.1.1.100). Catalysed by 3-oxoacyl-[acyl-carrier protein] reductase: FABG, FABG-2, FABG2.
* (3R)-3-Hydroxyacyl-[acyl-carrier protein] <=> trans-2,3-Dehydroacyl-[acyl-carrier protein]. (3R)-3-Hydroxyacyl-[acyl-carrier protein] <=> trans-2,3-Dehydroacyl-[acyl-carrier protein] + H2O (R10208, EC 4.2.1.59). Catalysed by 3-hydroxyacyl-[acyl-carrier protein] dehydratase / trans-2-decenoyl-[acyl-carrier protein] isomerase: SO1856; 3-hydroxyacyl-[acyl-carrier-protein] dehydratase: HD1188.
* trans-2,3-Dehydroacyl-[acyl-carrier protein] <=> Acyl-[acyl-carrier protein]. Acyl-[acyl-carrier protein] + NAD+ <=> trans-2,3-Dehydroacyl-[acyl-carrier protein] + NADH + H+ (R01403, EC 1.3.1.9). Catalysed by enoyl-[acyl-carrier protein] reductase / trans-2-enoyl-CoA reductase (NAD+): PD1032, XCC0115.
* Hexadecanoyl-[acp] + Malonyl-[acyl-carrier protein] => 3-Oxostearoyl-[acp]. Hexadecanoyl-[acp] + Malonyl-[acyl-carrier protein] <=> 3-Oxostearoyl-[acp] + Acyl-carrier protein + CO2 (R07762, EC 2.3.1.179, 2.3.1.41). Catalysed by 3-oxoacyl-[acyl-carrier-protein] synthase I: FABB, FABF; 3-oxoacyl-[acyl-carrier-protein] synthase II: FABF-1, RS00767.
* 3-Oxostearoyl-[acp] <=> (3R)-3-Hydroxyoctadecanoyl-[acyl-carrier protein]. 3-Oxostearoyl-[acp] + NADPH + H+ <=> (3R)-3-Hydroxyoctadecanoyl-[acyl-carrier protein] + NADP+ (R07763, EC 1.1.1.100). Catalysed by 3-oxoacyl-[acyl-carrier protein] reductase: FABG, FABG-2, FABG2.
* (3R)-3-Hydroxyoctadecanoyl-[acyl-carrier protein] <=> (2E)-Octadecenoyl-[acp]. (3R)-3-Hydroxyoctadecanoyl-[acyl-carrier protein] <=> (2E)-Octadecenoyl-[acp] + H2O (R07764, EC 2.3.1.-, 4.2.1.-). Catalysed by 3-hydroxyacyl-[acyl-carrier-protein] dehydratase: HD1188.
* trans-Dec-2-enoyl-[acp] <=> cis-Dec-3-enoyl-[acp] (R07639, EC 5.3.3.14). Catalysed by 3-hydroxyacyl-[acyl-carrier protein] dehydratase / trans-2-decenoyl-[acyl-carrier protein] isomerase: SO1856.
* Long-chain fatty acid => Long-chain acyl-CoA. ATP + Long-chain fatty acid + CoA <=> AMP + Diphosphate + Long-chain acyl-CoA (R00390, EC 6.2.1.3). Catalysed by long-chain-fatty-acid---CoA ligase: Y3641, FADD, OB0669.

## Other genes on the map
* BB3755 (PBPRA1196): putative acyl carrier protein [K02078]
* Z4854 (PBPRB0117): putative acyl carrier protein [K02078]
* RS00794 (PBPRB0118): putative acyl carrier protein [K02078]

## Modules complete in this genome
* beta-Oxidation, acyl-CoA synthesis (M00086)
* Fatty acid biosynthesis, initiation (M00082)
* Fatty acid biosynthesis, elongation (M00083)
